EMBL GEMs Bibersteinia trehalosi USDA ARS USMARC 192: Methionine Metabolism
Organism: Bibersteinia trehalosi USDA ARS USMARC 192
19 reactions and 14 genes.
The model file names no subsystems; reactions are grouped by the subsystem or pathway that their identifiers have in BiGG, VMH, KEGG or MetaCyc, so a group may be only a fragment of its pathway.

- Acetyl-CoA + L-Homoserine ⇌ Coenzyme A + O Acetyl L homoserine in the cytosol. Homoserine O trans acetylase (EC 2.3.1.31), encoded by WP_015432337.1.
- L-Cysteine + O Acetyl L homoserine → Acetate + L-Cystathionine + H+ in the cytosol. Metb1 (EC 2.5.1.48), no gene assigned.
- L-Cystathionine + H2O → L-Homocysteine + Ammonium + Pyruvate in the cytosol. Cystathionine b-lyase (EC 4.4.1.8), encoded by WP_015432801.1.
- S-Adenosyl-L-methionine + L-Homocysteine → S-Adenosyl-L-homocysteine + H+ + L-Methionine in the cytosol. Homocysteine S-methyltransferase (EC 2.1.1.10), encoded by WP_015432814.1.
- S-Adenosyl-L-homocysteine + H2O → Adenine + S-Ribosyl-L-homocysteine in the cytosol. S-adenosylhomocysteine nucleosidase (EC 3.2.2.9), encoded by WP_015433620.1.
- S-Ribosyl-L-homocysteine → 4,5-dihydroxy-2,3-pentanedione + L-Homocysteine in the cytosol. S-ribosylhomocysteine cleavage enzyme (EC 4.4.1.21), encoded by WP_015433291.1.
- 4,5-dihydroxy-2,3-pentanedione → (2R,4S)-2-methyl-2,4-dihydroxydihydrofuran-3-one in the cytosol. 4,5-dihydroxy-2,3-pentanedione cyclization (spontaneous), spontaneous (no gene).
- H2O + (2R,4S)-2-methyl-2,4-dihydroxydihydrofuran-3-one → (2R,4S)-2-methyl-2,3,3,4-tetrahydroxytetrahydrofuran in the cytosol. (2R,4S)-2-methyl-2,3,3,4-tetrahydroxytetrahydrofuran synthesis (spontaneous), spontaneous (no gene).
- 5-Methyltetrahydrofolate + L-Homocysteine → H+ + L-Methionine + 5,6,7,8-Tetrahydrofolate in the cytosol. Methionine synthase (EC 2.1.1.13), encoded by WP_015431981.1 or WP_015433052.1.
- ATP + H2O + L-Methionine → S-Adenosyl-L-methionine + Phosphate + Diphosphate in the cytosol. Methionine adenosyltransferase (EC 2.5.1.6), encoded by WP_025266962.1.
- H2O + L-Methionine → 2-Oxobutanoate + Ammonium + Methanethiol in the cytosol. Methionine g lyase (EC 4.4.1.11), no gene assigned.
- Hydrogen peroxide + L-Methionine → H2O + L-Methionine Sulfoxide in the cytosol. Methionine oxidation (spontaneous), spontaneous (no gene).
- L-Methionine Sulfoxide + Reduced thioredoxin → H2O + L-Methionine + Oxidized thioredoxin in the cytosol. L-methionine-S-oxide reductase (EC 1.8.4.14), encoded by WP_015433035.1 or (WP_015431480.1 and WP_015432716.1) or (WP_015431480.1 and WP_015433035.1) or (WP_015432716.1 and WP_015432951.1) or (WP_015432951.1 and WP_015433035.1).
- Hydrogen peroxide + L-Methionine → H2O + L-methionine-R-sulfoxide in the cytosol. Methionine oxidation 2 (spontaneous), spontaneous (no gene).
- L-methionine-R-sulfoxide + Reduced thioredoxin → H2O + L-Methionine + Oxidized thioredoxin in the cytosol. L-methionine-R-sulfoxide reductase (EC 1.8.4.14), encoded by (WP_015431480.1 and WP_025266974.1) or (WP_015432951.1 and WP_025266974.1).
- 5-Methyltetrahydrofolate + L-Homocysteine → L-Methionine + 5,6,7,8-Tetrahydrofolate in the cytosol. METS (EC 2.1.1.13), encoded by WP_015431981.1 or WP_015433052.1.
- L-Homoserine + Succinyl-CoA → Coenzyme A + O-Succinyl-L-homoserine in the cytosol. Homoserine O-succinyltransferase (EC 2.3.1.46), no gene assigned.
- Hydrogen sulfide + O-Succinyl-L-homoserine → L-Homocysteine + Succinate in the cytosol. O succinylhomoserine lyase  H2S (EC 2.5.1.-, 2.5.1.48), encoded by WP_025267000.1.
- H2O + O-Succinyl-L-homoserine → 2-Oxobutanoate + H+ + Ammonium + Succinate in the cytosol. O succinylhomoserine lyase  elimination   reversible (EC 4.2.99.9), encoded by WP_025267000.1.

Genes: WP_015433620.1, WP_015432801.1, WP_015432814.1, WP_015432337.1, WP_025266962.1, WP_015431981.1, WP_015433052.1, WP_015433035.1, WP_015431480.1, WP_015432716.1, WP_015432951.1, WP_025266974.1, WP_015433291.1, WP_025267000.1